Protein biosynthesis > organelle machinery > plastidial ribosome > large ribosomal subunit proteome > component psRPL13
Trifolium pratense, MapMan bin assignment (PLAZA 5.0)

Identifier: 17.7.2.1.11
Parent bin: Protein biosynthesis > organelle machinery > plastidial ribosome > large ribosomal subunit proteome

Genes assigned to this bin (1):
- TPR.G16476
